Membrane Lipid Metabolism in Hathewaya proteolytica DSM 3090
Subsystem of EMBL GEMs Hathewaya proteolytica DSM 3090, a genome-scale metabolic model of Hathewaya proteolytica DSM 3090. It holds 21 reactions and 5 genes.
The model file names no subsystems; reactions are grouped by the subsystem or pathway that their identifiers have in BiGG, VMH, KEGG or MetaCyc, so a group may be only a fragment of its pathway.

1. Acetyl-CoA carboxylase (ACCOAC), EC 6.4.1.2
   Acetyl-CoA + ATP + Bicarbonate => ADP + H+ + Malonyl-CoA + Phosphate  (cytosol)

2. Malonyl-CoA-ACP transacylase (MCOATA), EC 2.3.1.86
   Acyl carrier protein + Malonyl-CoA <=> Coenzyme A + Malonyl-[acyl-carrier protein]  (cytosol)
   Genes: WP_072901089.1 and WP_072902806.1

3. Beta-ketoacyl-ACP synthase (KAS14), EC 2.3.1.86
   Acetyl-ACP + H+ + Malonyl-[acyl-carrier protein] => Acyl carrier protein + Acetoacetyl-ACP + CO2  (cytosol)
   Genes: WP_072902801.1 or WP_072902811.1

4. Acetyl-CoA ACP transacylase (ACOATA), EC 2.3.1.86
   Acyl carrier protein + Acetyl-CoA <=> Acetyl-ACP + Coenzyme A  (cytosol)
   Genes: WP_072902801.1 or WP_072902811.1 or (WP_072901089.1 and WP_072902811.1)

5. Beta-ketoacyl-ACP synthase (2) (KAS15), EC 2.3.1.180
   Acetyl-CoA + H+ + Malonyl-[acyl-carrier protein] => Acetoacetyl-ACP + CO2 + Coenzyme A  (cytosol)
   Genes: WP_072902801.1 or WP_072902811.1

6. Malonyl-ACP decarboxylase (MACPD), EC 4.1.1.87
   H+ + Malonyl-[acyl-carrier protein] => Acetyl-ACP + CO2  (cytosol)
   Genes: WP_072902801.1 or WP_072902811.1

7. 3-cis-2-trans-enoyl-CoA isomerase (CTECOAI6), EC 5.3.3.8
   Tetradecenoyl-CoA (n-C14:1CoA) <=> Trans-Tetradec-2-enoyl-CoA  (cytosol)
   Genes: WP_084672053.1

8. 3-cis-2-trans-enoyl-CoA isomerase (CTECOAI7), EC 5.3.3.8
   Hexadecenoyl-CoA (n-C16:1CoA) <=> Trans-Hexadec-2-enoyl-CoA  (cytosol)
   Genes: WP_084672053.1

9. 3-cis-2-trans-enoyl-CoA isomerase (CTECOAI8), EC 5.3.3.8
   Octadecenoyl-CoA (n-C18:1CoA) <=> Trans-Octadec-2-enoyl-CoA  (cytosol)
   Genes: WP_084672053.1

10. 3-hydroxyacyl-CoA dehydrogenase (acetoacetyl-CoA) (HACD1), EC 1.1.1.35
   Acetoacetyl-CoA + H+ + Nicotinamide adenine dinucleotide - reduced <=> (S)-3-Hydroxybutanoyl-CoA + Nicotinamide adenine dinucleotide  (cytosol)

11. 3-hydroxyacyl-CoA dehydrogenase (acetoacetyl-CoA) (HACD1i), EC 1.1.1.35
   (S)-3-Hydroxybutanoyl-CoA + Nicotinamide adenine dinucleotide => Acetoacetyl-CoA + H+ + Nicotinamide adenine dinucleotide - reduced  (cytosol)
   Genes: WP_084672053.1

12. 3-hydroxyacyl-CoA dehydrogenase (3-oxooctanoyl-CoA) (HACD3), EC 1.1.1.35
   3-Oxooctanoyl-CoA + H+ + Nicotinamide adenine dinucleotide - reduced <=> (S)-3-Hydroxyoctanoyl-CoA + Nicotinamide adenine dinucleotide  (cytosol)

13. 3-hydroxyacyl-CoA dehydrogenase (3-oxooctanoyl-CoA) (HACD3i), EC 1.1.1.35
   (S)-3-Hydroxyoctanoyl-CoA + Nicotinamide adenine dinucleotide => 3-Oxooctanoyl-CoA + H+ + Nicotinamide adenine dinucleotide - reduced  (cytosol)
   Genes: WP_084672053.1

14. 3-hydroxyacyl-CoA dehydrogenase (3-oxodecanoyl-CoA) (HACD4), EC 1.1.1.35
   3-Oxodecanoyl-CoA + H+ + Nicotinamide adenine dinucleotide - reduced <=> (S)-3-Hydroxydecanoyl-CoA + Nicotinamide adenine dinucleotide  (cytosol)

15. 3-hydroxyacyl-CoA dehydrogenase (3-oxodecanoyl-CoA) (HACD4i), EC 1.1.1.35
   (S)-3-Hydroxydecanoyl-CoA + Nicotinamide adenine dinucleotide => 3-Oxodecanoyl-CoA + H+ + Nicotinamide adenine dinucleotide - reduced  (cytosol)
   Genes: WP_084672053.1

16. 3-hydroxyacyl-CoA dehydrogenase (3-oxododecanoyl-CoA) (HACD5), EC 1.1.1.35
   3-Oxododecanoyl-CoA + H+ + Nicotinamide adenine dinucleotide - reduced <=> (S)-3-Hydroxydodecanoyl-CoA + Nicotinamide adenine dinucleotide  (cytosol)

17. 3-hydroxyacyl-CoA dehydrogenase (3-oxododecanoyl-CoA) (HACD5i), EC 1.1.1.35
   (S)-3-Hydroxydodecanoyl-CoA + Nicotinamide adenine dinucleotide => 3-Oxododecanoyl-CoA + H+ + Nicotinamide adenine dinucleotide - reduced  (cytosol)
   Genes: WP_084672053.1

18. 3-hydroxyacyl-CoA dehydrogenase (3-oxohexadecanoyl-CoA) (HACD7), EC 1.1.1.35
   3-Oxohexadecanoyl-CoA + H+ + Nicotinamide adenine dinucleotide - reduced <=> (S)-3-Hydroxyhexadecanoyl-CoA + Nicotinamide adenine dinucleotide  (cytosol)

19. 3-hydroxyacyl-CoA dehydrogenase (3-oxohexadecanoyl-CoA) (HACD7i), EC 1.1.1.35
   (S)-3-Hydroxyhexadecanoyl-CoA + Nicotinamide adenine dinucleotide => 3-Oxohexadecanoyl-CoA + H+ + Nicotinamide adenine dinucleotide - reduced  (cytosol)
   Genes: WP_084672053.1

20. 3-hydroxyacyl-CoA dehydrogenase (3-oxooctadecanoyl-CoA), peroxisomal (HACD8), EC 1.1.1.35
   3-Oxooctadecanoyl-CoA + H+ + Nicotinamide adenine dinucleotide - reduced <=> (S)-3-Hydroxyoctadecanoyl-CoA + Nicotinamide adenine dinucleotide  (cytosol)

21. 3-hydroxyacyl-CoA dehydrogenase (3-oxooctadecanoyl-CoA) (HACD8i), EC 1.1.1.35
   (S)-3-Hydroxyoctadecanoyl-CoA + Nicotinamide adenine dinucleotide => 3-Oxooctadecanoyl-CoA + H+ + Nicotinamide adenine dinucleotide - reduced  (cytosol)
   Genes: WP_084672053.1

Genes: WP_072902801.1, WP_072902811.1, WP_072901089.1, WP_084672053.1, WP_072902806.1